EMBL GEMs Rhodoferax ferrireducens T118 DSM 15236: Lipids
Organism: Rhodoferax ferrireducens T118 DSM 15236
6 reactions and 4 genes.
The model file names no subsystems; reactions are grouped by the subsystem or pathway that their identifiers have in BiGG, VMH, KEGG or MetaCyc, so a group may be only a fragment of its pathway.

1. Acetyl CoA C acyltransferase  decanoyl CoA (ACACT5r_1), EC 2.3.1.16
   Acetyl-CoA + Decanoyl CoA ⇌ 3-Oxododecanoyl-CoA + CoA  (cytosol)
   Genes: WP_011465784.1

2. Acetyl CoA C acyltransferase  dodecanoyl CoA (ACACT6r_1)
   Acetyl-CoA + Dodecanoyl CoA n C120CoA ⇌ 3-Oxotetradecanoyl-CoA + CoA  (cytosol)
   Genes: WP_011465784.1

3. Acyl CoA dehydrogenase  2 methylbutnoyl CoA (ACOAD20), EC 1.3.99.2
   O2 + 2 2-Methylbutanoyl-CoA → 2 H2O + 2 Trans-2-Methylbut-2-enoyl-CoA  (cytosol)
   Genes: WP_011466423.1

4. Acyl CoA dehydrogenase  decanoyl CoA (ACOAD4_1), EC 1.1.1, 1.3.99.3
   NAD+ + Decanoyl CoA ⇌ Trans-Dec-2-enoyl-CoA + H+ + NADH  (cytosol)
   Genes: WP_011465030.1

5. Acyl CoA dehydrogenase  dodecanoyl CoA (ACOAD5_1)
   NAD+ + Dodecanoyl CoA n C120CoA ⇌ H+ + NADH + Trans Dodec 2 enoyl CoA  (cytosol)
   Genes: WP_011465030.1

6. 3 hydroxyacyl CoA dehydrogenase (HACOADr)
   NAD+ + 3-Hydroxy-2-methylpropanoate → H+ + NADH + S Methylmalonate semialdehyde  (cytosol)
   Genes: WP_011465785.1

Genes: WP_011465784.1, WP_011466423.1, WP_011465030.1, WP_011465785.1